MapMan bin: Chromatin organisation > post-translational histone modification > histone deacetylation > HD1 histone deacetylase family > class-II histone deacetylase
Species: Brassica napus
Database: MapMan bin assignment (PLAZA 5.0)
Identifier: 12.3.2.1.2
Parent bin: Chromatin organisation > post-translational histone modification > histone deacetylation > HD1 histone deacetylase family

Genes assigned to this bin (14):
- C09p08060
- A01p04800
- C03p49480
- C07p44790
- A03p46750
- A05p31110
- A02p41350
- C08p49990
- C01p05210
- A09p65890
- C05p47110
- A03p40690
- A02p41380
- A09p07210
